UMP biosynthesis via de novo pathway in Metallosphaera sedula DSM 5348

Class: Pyrimidine metabolism. Proteins placed by automatic annotation (unreviewed entries).

Sub-pathway: (S)-dihydroorotate from bicarbonate
Step 1 of 3: carbamoyl-phosphate synthase (glutamine-hydrolyzing) (EC 6.3.5.5); carbamoyl-phosphate synthase (ammonia) (EC 6.3.4.16). Genes: carB (Msed_1990, A4YI78)
  hydrogencarbonate + L-glutamine + 2 ATP + H2O = carbamoyl phosphate + L-glutamate + 2 ADP + phosphate + 2 H(+) [RHEA:18633]
  hydrogencarbonate + NH4(+) + 2 ATP = carbamoyl phosphate + 2 ADP + phosphate + 2 H(+) [RHEA:18029]

Sub-pathway: UMP from orotate
Step 1 of 2: orotate phosphoribosyltransferase (EC 2.4.2.10). Genes: pyrE (Msed_1965, A4YI53)
  orotidine 5'-phosphate + diphosphate = orotate + 5-phospho-alpha-D-ribose 1-diphosphate [RHEA:10380]

Not placed at a step:
Member. Genes: pyrD (Msed_1960, A4YI48)
  (S)-dihydroorotate + A = orotate + AH2 [RHEA:18073]
